Organism: Sphingobium cupriresistens LL01. Proteins placed by automatic annotation (unreviewed entries).

Sub-pathway: IMP from 5-formamido-1-(5-phospho-D-ribosyl)imidazole-4-carboxamide
Step 1 of 1: IMP cyclohydrolase (EC 3.5.4.10); phosphoribosylaminoimidazolecarboxamide formyltransferase (EC 2.1.2.3). Genes: purH (V473_17415, A0A0J8AGJ6)
  IMP + H2O = 5-formamido-1-(5-phospho-D-ribosyl)imidazole-4-carboxamide [RHEA:18445]
  (6R)-10-formyltetrahydrofolate + 5-amino-1-(5-phospho-beta-D-ribosyl)imidazole-4-carboxamide = 5-formamido-1-(5-phospho-D-ribosyl)imidazole-4-carboxamide + (6S)-5,6,7,8-tetrahydrofolate [RHEA:22192]

Sub-pathway: N(1)-(5-phospho-D-ribosyl)glycinamide from 5-phospho-alpha-D-ribose 1-diphosphate
Step 1 of 2: amidophosphoribosyltransferase (EC 2.4.2.14). Genes: purF (V473_06270, A0A0J8AU61)
  5-phospho-beta-D-ribosylamine + L-glutamate + diphosphate = 5-phospho-alpha-D-ribose 1-diphosphate + L-glutamine + H2O [RHEA:14905]
Step 2 of 2: phosphoribosylamine--glycine ligase (EC 6.3.4.13). Genes: purD (V473_17725, A0A0J7XQ67)
  5-phospho-beta-D-ribosylamine + glycine + ATP = N(1)-(5-phospho-beta-D-ribosyl)glycinamide + ADP + phosphate + H(+) [RHEA:17453]

Sub-pathway: N(2)-formyl-N(1)-(5-phospho-D-ribosyl)glycinamide from N(1)-(5-phospho-D-ribosyl)glycinamide (10-formyl THF route)
Step 1 of 1: phosphoribosylglycinamide formyltransferase 1 (EC 2.1.2.2). Genes: purN (V473_14695, A0A0J7XTX9)
  N(1)-(5-phospho-beta-D-ribosyl)glycinamide + (6R)-10-formyltetrahydrofolate = N(2)-formyl-N(1)-(5-phospho-beta-D-ribosyl)glycinamide + (6S)-5,6,7,8-tetrahydrofolate + H(+) [RHEA:15053]

Sub-pathway: 5-amino-1-(5-phospho-D-ribosyl)imidazole from N(2)-formyl-N(1)-(5-phospho-D-ribosyl)glycinamide
Step 1 of 2: phosphoribosylformylglycinamidine synthase (EC 6.3.5.3). Genes: purS (V473_06730, A0A0J7Y235), purL (V473_12355, A0A0J8ALT3)
  N(2)-formyl-N(1)-(5-phospho-beta-D-ribosyl)glycinamide + L-glutamine + ATP + H2O = 2-formamido-N(1)-(5-O-phospho-beta-D-ribosyl)acetamidine + L-glutamate + ADP + phosphate + H(+) [RHEA:17129]
Step 1 of 2: phosphoribosylformylglycinamidine synthase (EC 6.3.5.3); glutaminase (EC 3.5.1.2). Genes: purQ (V473_06725, A0A0J7Y369)
  N(2)-formyl-N(1)-(5-phospho-beta-D-ribosyl)glycinamide + L-glutamine + ATP + H2O = 2-formamido-N(1)-(5-O-phospho-beta-D-ribosyl)acetamidine + L-glutamate + ADP + phosphate + H(+) [RHEA:17129]
  L-glutamine + H2O = L-glutamate + NH4(+) [RHEA:15889]
Step 2 of 2: phosphoribosylformylglycinamidine cyclo-ligase (EC 6.3.3.1). Genes: purM (V473_14690, A0A0J7XS47)
  2-formamido-N(1)-(5-O-phospho-beta-D-ribosyl)acetamidine + ATP = 5-amino-1-(5-phospho-beta-D-ribosyl)imidazole + ADP + phosphate + H(+) [RHEA:23032]

Sub-pathway: 5-amino-1-(5-phospho-D-ribosyl)imidazole-4-carboxylate from 5-amino-1-(5-phospho-D-ribosyl)imidazole (N5-CAIR route)
Step 1 of 2: 5-(carboxyamino)imidazole ribonucleotide synthase (EC 6.3.4.18). Genes: purK (V473_05025, A0A0J7Y1B6)
  5-amino-1-(5-phospho-beta-D-ribosyl)imidazole + hydrogencarbonate + ATP = 5-carboxyamino-1-(5-phospho-D-ribosyl)imidazole + ADP + phosphate + 2 H(+) [RHEA:19317]
Step 2 of 2: 5-(carboxyamino)imidazole ribonucleotide mutase (EC 5.4.99.18). Genes: purE (V473_05020, A0A0J7Y2B9)
  5-carboxyamino-1-(5-phospho-D-ribosyl)imidazole + H(+) = 5-amino-1-(5-phospho-D-ribosyl)imidazole-4-carboxylate [RHEA:13193]

Sub-pathway: 5-amino-1-(5-phospho-D-ribosyl)imidazole-4-carboxamide from 5-amino-1-(5-phospho-D-ribosyl)imidazole-4-carboxylate
Step 1 of 2: phosphoribosylaminoimidazolesuccinocarboxamide synthase (EC 6.3.2.6). Genes: purC (V473_06745, A0A0J7Y1T5)
  5-amino-1-(5-phospho-D-ribosyl)imidazole-4-carboxylate + L-aspartate + ATP = (2S)-2-[5-amino-1-(5-phospho-beta-D-ribosyl)imidazole-4-carboxamido]succinate + ADP + phosphate + 2 H(+) [RHEA:22628]
Step 2 of 2: adenylosuccinate lyase (EC 4.3.2.2). Genes: V473_05615 (A0A0J8ATU6)
  (2S)-2-[5-amino-1-(5-phospho-beta-D-ribosyl)imidazole-4-carboxamido]succinate = 5-amino-1-(5-phospho-beta-D-ribosyl)imidazole-4-carboxamide + fumarate [RHEA:23920]
  N(6)-(1,2-dicarboxyethyl)-AMP = fumarate + AMP [RHEA:16853]

Sub-pathway: formate from 10-formyl-5,6,7,8-tetrahydrofolate
Step 1 of 1: formyltetrahydrofolate deformylase (EC 3.5.1.10). Genes: purU (V473_19220, A0A0J7XN76), purU (V473_08800, A0A0J8AVJ2)
  (6R)-10-formyltetrahydrofolate + H2O = (6S)-5,6,7,8-tetrahydrofolate + formate + H(+) [RHEA:19833]

Pathway: IMP biosynthesis via de novo pathway (purine metabolism) in Sphingobium cupriresistens LL01.
